# Peroxisome - Plasmodium chabaudi
KEGG pathway pcb04146
Organism: Plasmodium chabaudi (Eukaryotes > Protists > Alveolates > Apicomplexans)
Derived from the reference map by orthology, which does not show that the pathway is active here.
Only part of this genome's gene assignments is listed here.
Class: Cellular Processes > Transport and catabolism

[Genes]
* PCHAS_1363200: isocitrate dehydrogenase [NADP], mitochondrial, putative [K00031; EC 1.1.1.42]
* PCHAS_0313900: acyl-CoA synthetase, putative [K01897; EC 6.2.1.3]
* PCHAS_1000700: acyl-CoA synthetase, putative [K01897; EC 6.2.1.3]
* PCHAS_1240300: acyl-CoA synthetase, putative [K01897; EC 6.2.1.3]
* PCHAS_1401700: acyl-CoA synthetase, putative [K01897; EC 6.2.1.3]
* PCHAS_1455600: acyl-CoA synthetase, putative [K01897; EC 6.2.1.3]
* PCHAS_1121900: superoxide dismutase [Fe], putative [K04564; EC 1.15.1.1]
* PCHAS_1424500: superoxide dismutase [Fe], putative [K04564; EC 1.15.1.1]
